# Novobiocin biosynthesis - Agarivorans sp. OAG1
KEGG pathway agar00401
Organism: Agarivorans sp. OAG1 (Prokaryotes > Bacteria > other Gammaproteobacteria > Agarivorans)
Derived from the reference map by orthology, which does not show that the pathway is active here.
Class: Metabolism > Biosynthesis of other secondary metabolites

Reactions:
  L-Tyrosine <=> 3-(4-Hydroxyphenyl)pyruvate. L-Tyrosine + 2-Oxoglutarate <=> 3-(4-Hydroxyphenyl)pyruvate + L-Glutamate (R00734, EC 2.6.1.1, 2.6.1.57, 2.6.1.9). Catalysed by aspartate aminotransferase: OAG1_06910; histidinol-phosphate aminotransferase: hisC2 (OAG1_14930), hisC (OAG1_23790); aromatic-amino-acid transaminase: OAG1_21260.
  Prephenate => 3-(4-Hydroxyphenyl)pyruvate. Prephenate + NAD+ <=> 3-(4-Hydroxyphenyl)pyruvate + CO2 + NADH + H+ (R01728, EC 1.3.1.12). Catalysed by chorismate mutase / prephenate dehydrogenase: OAG1_32240.
